Phosphatidylglycerol biosynthesis in Apteryx owenii

Class: Phospholipid metabolism. Proteins placed by automatic annotation (unreviewed entries).

Sub-pathway: phosphatidylglycerol from CDP-diacylglycerol
Step 1 of 2: CDP-diacylglycerol--glycerol-3-phosphate 1-phosphatidyltransferase (EC 2.7.8.5). Genes: ENSAOWG00000002254.1 (A0A8B9S362)
  a CDP-1,2-diacyl-sn-glycerol + sn-glycerol 3-phosphate = a 1,2-diacyl-sn-glycero-3-phospho-(1'-sn-glycero-3'-phosphate) + CMP + H(+) [RHEA:12593]
